Organism: Mycolicibacterium moriokaense. Proteins placed by automatic annotation (unreviewed entries).

Member: glycerol-3-phosphate dehydrogenase [NAD(P)(+)] (EC 1.1.1.94); glycerol-3-phosphate dehydrogenase (NAD(+)) (EC 1.1.1.8). Genes: gpsA (C8E89_106148, A0A318HI68), gpsA (C8E89_102431, A0A318HMA0)
  sn-glycerol 3-phosphate + NAD(+) = dihydroxyacetone phosphate + NADH + H(+) [RHEA:11092]
  sn-glycerol 3-phosphate + NADP(+) = dihydroxyacetone phosphate + NADPH + H(+) [RHEA:11096]

Pathway: glycerophospholipid metabolism (membrane lipid metabolism) in Mycolicibacterium moriokaense.
